One subsystem of EMBL GEMs Polaribacter reichenbachii 6Alg 8T, a genome-scale metabolic model of Polaribacter reichenbachii 6Alg 8T: 20 reactions and 15 genes.
The model file names no subsystems; reactions are grouped by the subsystem or pathway that their identifiers have in BiGG, VMH, KEGG or MetaCyc, so a group may be only a fragment of its pathway.

1. Homoserine O trans acetylase, EC 2.3.1.31
   Acetyl-CoA + L-Homoserine <=> CoA + O Acetyl L homoserine  (cytosol)

2. O acetylhomoserine  thiol  lyase, EC 2.5.1.49
   Hydrogen sulfide + O Acetyl L homoserine => Acetate + H+ + L-Homocysteine  (cytosol)
   Genes: WP_068355866.1 or WP_068356584.1

3. Adenosylhomocysteinase, EC 3.3.1.1
   S-Adenosyl-L-homocysteine + H2O <=> Adenosine + L-Homocysteine  (cytosol)
   Genes: WP_068356757.1

4. Cystathionine beta synthase, EC 4.2.1.22
   L-Homocysteine + L-Serine => L-Cystathionine + H2O  (cytosol)
   Genes: WP_068364587.1 or WP_068364826.1

5. Cystathionine g lyase, EC 4.4.1.1
   L-Cystathionine + H2O => 2-Oxobutanoate + L-Cysteine + Ammonium  (cytosol)
   Genes: WP_068355765.1 or WP_068356584.1

6. Metb1, EC 2.5.1.48
   L-Cysteine + O Acetyl L homoserine => Acetate + L-Cystathionine + H+  (cytosol)
   Genes: WP_068356584.1

7. Cystathionine b-lyase, EC 4.4.1.8
   L-Cystathionine + H2O => L-Homocysteine + Ammonium + Pyruvate  (cytosol)
   Genes: WP_068360043.1

8. Methionine synthase, EC 2.1.1.13
   5-Methyltetrahydrofolate + L-Homocysteine => H+ + L-Methionine + 5,6,7,8-Tetrahydrofolate  (cytosol)
   Genes: WP_068355820.1

9. Methionine adenosyltransferase, EC 2.5.1.6
   ATP + H2O + L-Methionine => S-Adenosyl-L-methionine + Phosphate + Diphosphate  (cytosol)
   Genes: WP_068355869.1

10. Cytosine 5 methyltransferase, EC 2.1.1.37
   S-Adenosyl-L-methionine + Cytosine <=> S-Adenosyl-L-homocysteine + H+ + 5-Methylcytosine  (cytosol)

11. Methionine g lyase, EC 4.4.1.11
   H2O + L-Methionine => 2-Oxobutanoate + Ammonium + Methanethiol  (cytosol)
   Genes: WP_068355860.1

12. Methionine oxidation (spontaneous)
   Hydrogen peroxide + L-Methionine => H2O + L-Methionine Sulfoxide  (cytosol)
   Genes: none (spontaneous)

13. L-methionine-S-oxide reductase, EC 1.8.4.14
   L-Methionine Sulfoxide + Reduced thioredoxin => H2O + L-Methionine + Oxidized thioredoxin  (cytosol)
   Genes: WP_068360632.1 or WP_068364454.1 or (WP_068355815.1 and WP_068360632.1) or (WP_068360632.1 and WP_068361244.1)

14. Methionine oxidation 2 (spontaneous)
   Hydrogen peroxide + L-Methionine => H2O + L-methionine-R-sulfoxide  (cytosol)
   Genes: none (spontaneous)

15. L-methionine-R-sulfoxide reductase, EC 1.8.4.14
   L-methionine-R-sulfoxide + Reduced thioredoxin => H2O + L-Methionine + Oxidized thioredoxin  (cytosol)
   Genes: WP_068364454.1 or (WP_068355815.1 and WP_068356470.1) or (WP_068356470.1 and WP_068361244.1)

16. METS, EC 2.1.1.13
   5-Methyltetrahydrofolate + L-Homocysteine => L-Methionine + 5,6,7,8-Tetrahydrofolate  (cytosol)
   Genes: WP_068355820.1

17. O-succinylhomoserine lyase (L-cysteine), EC 2.5.1.48
   L-Cysteine + O-Succinyl-L-homoserine => L-Cystathionine + H+ + Succinate  (cytosol)
   Genes: WP_068355765.1 or WP_068355866.1 or WP_068356584.1 or (WP_068355860.1 and WP_068356584.1)

18. Homoserine O-succinyltransferase, EC 2.3.1.46
   L-Homoserine + Succinyl-CoA => CoA + O-Succinyl-L-homoserine  (cytosol)

19. O-succinylhomoserine lyase (H2S), EC 2.5.1.48
   Hydrogen sulfide + O-Succinyl-L-homoserine => H+ + L-Homocysteine + Succinate  (cytosol)
   Genes: WP_068355765.1 or WP_068356584.1

20. O succinylhomoserine lyase  elimination   reversible, EC 4.2.99.9
   H2O + O-Succinyl-L-homoserine => 2-Oxobutanoate + H+ + Ammonium + Succinate  (cytosol)
   Genes: WP_068355765.1 or WP_068356584.1 or WP_068360043.1 or (WP_068355860.1 and WP_068356584.1)

Subsystem: Methionine Metabolism